MapMan bin: Cell cycle organisation > DNA replication > preinitiation > origin recognition complex > component ORC6
Species: Quercus lobata
Database: MapMan bin assignment (PLAZA 5.0)
Identifier: 13.2.1.1.6
Parent bin: Cell cycle organisation > DNA replication > preinitiation > origin recognition complex

Genes assigned to this bin (1):
- ORC6 (origin recognition complex protein 6)
